Organism: Allosphingosinicella deserti. Proteins placed by automatic annotation (unreviewed entries).

Sub-pathway: isocitrate from oxaloacetate
Step 1 of 2: citrate synthase (unknown stereospecificity) (EC 2.3.3.16); citrate (Si)-synthase (EC 2.3.3.1). Genes: gltA (C7I55_14605, A0A2P7QPA3)
  oxaloacetate + acetyl-CoA + H2O = citrate + CoA + H(+) [RHEA:16845]
Step 2 of 2: aconitate hydratase (EC 4.2.1.3); 2-methylisocitrate dehydratase (EC 4.2.1.99). Genes: acnA (C7I55_04245, A0A2P7QUB4)
  citrate = D-threo-isocitrate [RHEA:10336]
  (2S,3R)-3-hydroxybutane-1,2,3-tricarboxylate = 2-methyl-cis-aconitate + H2O [RHEA:17941]

Sub-pathway: succinate from succinyl-CoA (ligase route)
Step 1 of 1: succinate--CoA ligase (ADP-forming) (EC 6.2.1.5); succinate--CoA ligase (GDP-forming) (EC 6.2.1.4). Genes: sucD (C7I55_24715, A0A2P7QFY8)
  succinate + ATP + CoA = succinyl-CoA + ADP + phosphate [RHEA:17661]
  GTP + succinate + CoA = succinyl-CoA + GDP + phosphate [RHEA:22120]
Step 1 of 1: succinate--CoA ligase (ADP-forming) (EC 6.2.1.5); succinate--CoA ligase (GDP-forming) (EC 6.2.1.4); malate--CoA ligase (EC 6.2.1.9). Genes: sucC (C7I55_04830, A0A2P7QUI7)
  succinate + ATP + CoA = succinyl-CoA + ADP + phosphate [RHEA:17661]
  GTP + succinate + CoA = succinyl-CoA + GDP + phosphate [RHEA:22120]
  (S)-malate + ATP + CoA = (S)-malyl-CoA + ADP + phosphate [RHEA:26193]

Sub-pathway: fumarate from succinate (eukaryal route)
Step 1 of 1: succinate dehydrogenase (EC 1.3.5.1). Genes: C7I55_24635 (A0A2P7QFZ4), C7I55_24740 (A0A2P7QG12)
  a quinone + succinate = fumarate + a quinol [RHEA:40523]

Sub-pathway: (S)-malate from fumarate
Step 1 of 1: fumarate hydratase (EC 4.2.1.2). Genes: fumC (C7I55_06945, A0A2P7QVJ6)
  (S)-malate = fumarate + H2O [RHEA:12460]

Not placed at a step:
Other members. Genes: sdhD (C7I55_24630, A0A2P7QG44)

Pathway: tricarboxylic acid cycle (carbohydrate metabolism) in Allosphingosinicella deserti.
